A KEGG organism pathway
Organism: Nocardia wallacei (Prokaryotes > Bacteria > Actinomycetota > Nocardia)
Genes are placed on KEGG's reference pathway by orthology. The organism may not use every step.

## Reaction sequence 1
Step 1: Acetyl-CoA => Malonyl-CoA. ATP + Acetyl-CoA + HCO3- <=> ADP + Orthophosphate + Malonyl-CoA (R00742, EC 6.4.1.2). Catalysed by acetyl-CoA/propionyl-CoA/long-chain acyl-CoA carboxylase, biotin carboxylase, biotin carboxyl carrier protein: NWFMUON74_60540; acetyl-CoA/propionyl-CoA carboxylase carboxyl transferase subunit: NWFMUON74_51910.
Step 2: Malonyl-CoA + Acyl-carrier protein => Malonyl-[acyl-carrier protein]. Malonyl-CoA + Acyl-carrier protein <=> CoA + Malonyl-[acyl-carrier protein] (R01626, EC 2.3.1.39, 2.3.1.-). Catalysed by [acyl-carrier-protein] S-malonyltransferase: fabD (NWFMUON74_36770), NWFMUON74_45800, NWFMUON74_51880; fatty acid synthase, bacteria type: NWFMUON74_56920.
Step 3: Long-chain acyl-CoA + Malonyl-[acyl-carrier protein] => Long-chain 3-oxoacyl-[acyl-carrier protein]. Long-chain acyl-CoA + Malonyl-[acyl-carrier protein] <=> Long-chain 3-oxoacyl-[acyl-carrier protein] + CoA + CO2 (R13257, EC 2.3.1.301). Catalysed by mycobacterial beta-ketoacyl-[acyl-carrier protein] synthase III: fabH1 (NWFMUON74_49000), fabH_2 (NWFMUON74_67100), fabH_3 (NWFMUON74_68100).
Step 4: From the product of step 2: Long-chain acyl-[acyl-carrier protein] + Malonyl-[acyl-carrier protein] => Long-chain 3-oxoacyl-[acyl-carrier protein]. Long-chain acyl-[acyl-carrier protein] + Malonyl-[acyl-carrier protein] <=> Long-chain 3-oxoacyl-[acyl-carrier protein] + CO2 + Acyl-carrier protein (R13258, EC 2.3.1.293). Catalysed by meromycolic acid 3-oxoacyl-[acyl-carrier protein] synthase I: NWFMUON74_33840, NWFMUON74_34890, NWFMUON74_51900, NWFMUON74_58450.
Step 5: Long-chain 3-oxoacyl-[acyl-carrier protein] => Long-chain (3R)-3-hydroxyacyl-[acyl-carrier protein]. Long-chain (3R)-3-hydroxyacyl-[acyl-carrier protein] + NADP+ <=> Long-chain 3-oxoacyl-[acyl-carrier protein] + NADPH + H+ (R13259, EC 1.1.1.-). Catalysed by meromycolic acid 3-oxoacyl-[acyl-carrier protein] reductase: NWFMUON74_35760.
Step 6: Long-chain (3R)-3-hydroxyacyl-[acyl-carrier protein] => Long-chain trans-2-enoyl-[acyl-carrier protein]. Long-chain (3R)-3-hydroxyacyl-[acyl-carrier protein] <=> Long-chain trans-2-enoyl-[acyl-carrier protein] + H2O (R13260, EC 4.2.1.-). Catalysed by meromycolic acid (3R)-3-hydroxyacyl-[acyl-carrier protein] dehydratase HadAB: NWFMUON74_65160.
Step 7: Long-chain trans-2-enoyl-[acyl-carrier protein] => Long-chain acyl-[acyl-carrier protein]. Long-chain acyl-[acyl-carrier protein] + NAD+ <=> Long-chain trans-2-enoyl-[acyl-carrier protein] + NADH + H+ (R13261, EC 1.3.1.118). Catalysed by meromycolic acid enoyl-[acyl-carrier protein] reductase: NWFMUON74_35750.
Step 8: From the product of step 2: Very-long-chain acyl-[acyl-carrier protein] + Malonyl-[acyl-carrier protein] => Very-long-chain 3-oxoacyl-[acyl-carrier protein]. Very-long-chain acyl-[acyl-carrier protein] + Malonyl-[acyl-carrier protein] <=> Very-long-chain 3-oxoacyl-[acyl-carrier protein] + CO2 + Acyl-carrier protein (R13262, EC 2.3.1.293). Catalysed by meromycolic acid 3-oxoacyl-[acyl-carrier protein] synthase I: NWFMUON74_33840, NWFMUON74_34890, NWFMUON74_51900, NWFMUON74_58450.
Step 9: Very-long-chain 3-oxoacyl-[acyl-carrier protein] => Very-long-chain (3R)-3-hydroxyacyl-[acyl-carrier protein]. Very-long-chain (3R)-3-hydroxyacyl-[acyl-carrier protein] + NADP+ <=> Very-long-chain 3-oxoacyl-[acyl-carrier protein] + NADPH + H+ (R13263, EC 1.1.1.-). Catalysed by meromycolic acid 3-oxoacyl-[acyl-carrier protein] reductase: NWFMUON74_35760.
Step 10: Very-long-chain (3R)-3-hydroxyacyl-[acyl-carrier protein] => Very-long-chain trans-2-enoyl-[acyl-carrier protein]. Very-long-chain (3R)-3-hydroxyacyl-[acyl-carrier protein] <=> Very-long-chain trans-2-enoyl-[acyl-carrier protein] + H2O (R13264, EC 4.2.1.-). Catalysed by meromycolic acid (3R)-3-hydroxyacyl-[acyl-carrier protein] dehydratase HadAB: NWFMUON74_65160.
Step 11: Very-long-chain trans-2-enoyl-[acyl-carrier protein] => Very-long-chain acyl-[acyl-carrier protein]. Very-long-chain acyl-[acyl-carrier protein] + NAD+ <=> Very-long-chain trans-2-enoyl-[acyl-carrier protein] + NADH + H+ (R13265, EC 1.3.1.118). Catalysed by meromycolic acid enoyl-[acyl-carrier protein] reductase: NWFMUON74_35750.
Step 12: From the product of step 2: Ultra-long-chain mono-unsaturated acyl-[acyl-carrier protein] + Malonyl-[acyl-carrier protein] => Ultra-long-chain mono-unsaturated 3-oxo-fatty acyl-[acyl-carrier protein]. Ultra-long-chain mono-unsaturated acyl-[acyl-carrier protein] + Malonyl-[acyl-carrier protein] <=> Ultra-long-chain mono-unsaturated 3-oxo-fatty acyl-[acyl-carrier protein] + CO2 + Acyl-carrier protein (R13266, EC 2.3.1.293). Catalysed by meromycolic acid 3-oxoacyl-[acyl-carrier protein] synthase I: NWFMUON74_33840, NWFMUON74_34890, NWFMUON74_51900, NWFMUON74_58450.
Step 13: Ultra-long-chain mono-unsaturated 3-oxo-fatty acyl-[acyl-carrier protein] => Ultra-long-chain mono-unsaturated (3R)-3-hydroxyacyl-[acyl-carrier protein]. Ultra-long-chain mono-unsaturated (3R)-3-hydroxyacyl-[acyl-carrier protein] + NADP+ <=> Ultra-long-chain mono-unsaturated 3-oxo-fatty acyl-[acyl-carrier protein] + NADPH + H+ (R13267, EC 1.1.1.-). Catalysed by meromycolic acid 3-oxoacyl-[acyl-carrier protein] reductase: NWFMUON74_35760.
Step 14: Ultra-long-chain mono-unsaturated (3R)-3-hydroxyacyl-[acyl-carrier protein] => Ultra-long-chain mono-unsaturated trans-2-enoyl-[acyl-carrier protein]. Ultra-long-chain mono-unsaturated (3R)-3-hydroxyacyl-[acyl-carrier protein] <=> Ultra-long-chain mono-unsaturated trans-2-enoyl-[acyl-carrier protein] + H2O (R13268, EC 4.2.1.-). Catalysed by meromycolic acid (3R)-3-hydroxyacyl-[acyl-carrier protein] dehydratase HadAB: NWFMUON74_65160.
Step 15: Ultra-long-chain mono-unsaturated trans-2-enoyl-[acyl-carrier protein] => Ultra-long-chain mono-unsaturated acyl-[acyl-carrier protein]. Ultra-long-chain mono-unsaturated acyl-[acyl-carrier protein] + NAD+ <=> Ultra-long-chain mono-unsaturated trans-2-enoyl-[acyl-carrier protein] + NADH + H+ (R13269, EC 1.3.1.118). Catalysed by meromycolic acid enoyl-[acyl-carrier protein] reductase: NWFMUON74_35750.

## Reaction sequence 2
Step 1: Very-long-chain acyl-CoA => Very-long-chain alpha-carboxyacyl-CoA. ATP + Very-long-chain acyl-CoA + HCO3- <=> ADP + Orthophosphate + Very-long-chain alpha-carboxyacyl-CoA (R13256, EC 6.4.1.-). Catalysed by acetyl-CoA/propionyl-CoA/long-chain acyl-CoA carboxylase, biotin carboxylase, biotin carboxyl carrier protein: NWFMUON74_60540; long-chain acyl-CoA carboxylase carboxyl transferase subunit: accD4 (NWFMUON74_01310), NWFMUON74_23120; propionyl-CoA/long-chain acyl-CoA carboxylase carboxyl transferase subunit: NWFMUON74_60590; acyl-CoA carboxylase epsilon subunit: NWFMUON74_60580.
Step 2: New starting compound: Meromycolic acid => Meromycoloyl-[acp Pks13]. ATP + Meromycolic acid + Acyl-carrier protein <=> AMP + Diphosphate + Meromycoloyl-[acp Pks13] (R13274, EC 6.2.1.-). Catalysed by fatty acyl-AMP ligase FadD32: NWFMUON74_01290, NWFMUON74_58440.
Step 3: Meromycoloyl-[acp Pks13] + Very-long-chain alpha-carboxyacyl-CoA + alpha,alpha-Trehalose => Trehalose mycolic-beta-ketoester. Meromycoloyl-[acp] + Very-long-chain alpha-carboxyacyl-CoA + alpha,alpha-Trehalose <=> Trehalose mycolic-beta-ketoester + CoA + CO2 + Acyl-carrier protein (R13275). Catalysed by polyketide synthase 13: NWFMUON74_01300.
Step 4: Trehalose mycolic-beta-ketoester => Trehalose monomycolate. Trehalose monomycolate + NADP+ <=> Trehalose mycolic-beta-ketoester + NADPH + H+ (R13276). Catalysed by mycolic acid reductase: NWFMUON74_56210.
Step 5: Trehalose monomycolate => Trehalose dimycolate. 2 Trehalose monomycolate <=> alpha,alpha-Trehalose + Trehalose dimycolate (R13277, EC 2.3.1.122). Catalysed by diacylglycerol O-acyltransferase / trehalose O-mycolyltransferase / mycolyltransferase Ag85: NWFMUON74_01210, fbpB (NWFMUON74_01220), NWFMUON74_01230, NWFMUON74_01240, NWFMUON74_37470.
Step 6: From the product of step 4: Trehalose monomycolate => mAGP. Trehalose monomycolate + AGP <=> alpha,alpha-Trehalose + mAGP (R13278, EC 2.3.1.-). Catalysed by diacylglycerol O-acyltransferase / trehalose O-mycolyltransferase / mycolyltransferase Ag85: NWFMUON74_01210, fbpB, NWFMUON74_01230, NWFMUON74_01240, NWFMUON74_37470.
Step 7: From the product of step 4: Trehalose monomycolate + D-Glucose => Glucose monomycolate. Trehalose monomycolate + D-Glucose <=> alpha,alpha-Trehalose + Glucose monomycolate (R13280, EC 2.3.1.-). Catalysed by diacylglycerol O-acyltransferase / trehalose O-mycolyltransferase / mycolyltransferase Ag85: NWFMUON74_01210, fbpB, NWFMUON74_01230, NWFMUON74_01240, NWFMUON74_37470.

## Reaction sequence 3 (genes listed for only part of it)
Step 1: Acetyl-CoA => Malonyl-CoA. Reaction R00742 (NWFMUON74_60540, NWFMUON74_51910), as in step 1 of reaction sequence 1.
Step 2: Malonyl-CoA + Acyl-carrier protein => Malonyl-[acyl-carrier protein]. Reaction R01626 (fabD, NWFMUON74_45800, NWFMUON74_51880, NWFMUON74_56920), as in step 2 of reaction sequence 1.
Step 3: Long-chain acyl-CoA + Malonyl-[acyl-carrier protein] => Long-chain 3-oxoacyl-[acyl-carrier protein]. Reaction R13257 (fabH1, fabH_2, fabH_3), as in step 3 of reaction sequence 1.
Step 4: From the product of step 2: Long-chain acyl-[acyl-carrier protein] + Malonyl-[acyl-carrier protein] => Long-chain 3-oxoacyl-[acyl-carrier protein]. Reaction R13258 (NWFMUON74_33840, NWFMUON74_34890, NWFMUON74_51900, NWFMUON74_58450), as in step 4 of reaction sequence 1.
Step 5: Long-chain 3-oxoacyl-[acyl-carrier protein] => Long-chain (3R)-3-hydroxyacyl-[acyl-carrier protein]. Reaction R13259 (NWFMUON74_35760), as in step 5 of reaction sequence 1.
Step 6: Long-chain (3R)-3-hydroxyacyl-[acyl-carrier protein] => Long-chain trans-2-enoyl-[acyl-carrier protein]. Reaction R13260 (NWFMUON74_65160), as in step 6 of reaction sequence 1.
Step 7: Long-chain trans-2-enoyl-[acyl-carrier protein] => Long-chain acyl-[acyl-carrier protein]. Reaction R13261 (NWFMUON74_35750), as in step 7 of reaction sequence 1.
Step 8: From the product of step 2: Very-long-chain acyl-[acyl-carrier protein] + Malonyl-[acyl-carrier protein] => Very-long-chain 3-oxoacyl-[acyl-carrier protein]. Reaction R13262 (NWFMUON74_33840, NWFMUON74_34890, NWFMUON74_51900, NWFMUON74_58450), as in step 8 of reaction sequence 1.
Step 9: Very-long-chain 3-oxoacyl-[acyl-carrier protein] => Very-long-chain (3R)-3-hydroxyacyl-[acyl-carrier protein]. Reaction R13263 (NWFMUON74_35760), as in step 9 of reaction sequence 1.
Step 10: Very-long-chain (3R)-3-hydroxyacyl-[acyl-carrier protein] => Very-long-chain trans-2-enoyl-[acyl-carrier protein]. Reaction R13264 (NWFMUON74_65160), as in step 10 of reaction sequence 1.
Step 11: Very-long-chain trans-2-enoyl-[acyl-carrier protein] => Very-long-chain acyl-[acyl-carrier protein]. Reaction R13265 (NWFMUON74_35750), as in step 11 of reaction sequence 1.
Step 12: From the product of step 2: Ultra-long-chain mono-unsaturated acyl-[acyl-carrier protein] + Malonyl-[acyl-carrier protein] => Ultra-long-chain mono-unsaturated 3-oxo-fatty acyl-[acyl-carrier protein]. Reaction R13266 (NWFMUON74_33840, NWFMUON74_34890, NWFMUON74_51900, NWFMUON74_58450), as in step 12 of reaction sequence 1.
Step 13: Ultra-long-chain mono-unsaturated 3-oxo-fatty acyl-[acyl-carrier protein] => Ultra-long-chain mono-unsaturated (3R)-3-hydroxyacyl-[acyl-carrier protein]. Reaction R13267 (NWFMUON74_35760), as in step 13 of reaction sequence 1.
Step 14: Ultra-long-chain mono-unsaturated (3R)-3-hydroxyacyl-[acyl-carrier protein] => Ultra-long-chain mono-unsaturated trans-2-enoyl-[acyl-carrier protein]. Reaction R13268 (NWFMUON74_65160), as in step 14 of reaction sequence 1.
Step 15: Ultra-long-chain mono-unsaturated trans-2-enoyl-[acyl-carrier protein] => Ultra-long-chain mono-unsaturated acyl-[acyl-carrier protein]. Reaction R13269 (NWFMUON74_35750), as in step 15 of reaction sequence 1.
Step 16: From the product of step 2: Ultra-long-chain di-unsaturated acyl-[acyl-carrier protein] + Malonyl-[acyl-carrier protein] => Ultra-long-chain di-unsaturated 3-oxo-fatty acyl-[acyl-carrier protein]. Reaction R13270. No gene is listed for this step.
Step 17: Ultra-long-chain di-unsaturated 3-oxo-fatty acyl-[acyl-carrier protein] => Ultra-long-chain di-unsaturated (3R)-3-hydroxyacyl-[acyl-carrier protein]. Ultra-long-chain di-unsaturated (3R)-3-hydroxyacyl-[acyl-carrier protein] + NADP+ <=> Ultra-long-chain di-unsaturated 3-oxo-fatty acyl-[acyl-carrier protein] + NADPH + H+ (R13271, EC 1.1.1.-). Catalysed by meromycolic acid 3-oxoacyl-[acyl-carrier protein] reductase: NWFMUON74_35760.
Step 18: Ultra-long-chain di-unsaturated (3R)-3-hydroxyacyl-[acyl-carrier protein] => Ultra-long-chain di-unsaturated trans-2-enoyl-[acyl-carrier protein]. Reaction R13272. No gene is listed for this step.
Step 19: Ultra-long-chain di-unsaturated trans-2-enoyl-[acyl-carrier protein] => Ultra-long-chain di-unsaturated acyl-[acyl-carrier protein]. Ultra-long-chain di-unsaturated acyl-[acyl-carrier protein] + NAD+ <=> Ultra-long-chain di-unsaturated trans-2-enoyl-[acyl-carrier protein] + NADH + H+ (R13273, EC 1.3.1.118). Catalysed by meromycolic acid enoyl-[acyl-carrier protein] reductase: NWFMUON74_35750.

## Further reactions
* Apo-[acyl-carrier protein] => Acyl-carrier protein. CoA + Apo-[acyl-carrier protein] <=> Adenosine 3',5'-bisphosphate + Acyl-carrier protein (R01625, EC 2.7.8.7). Catalysed by holo-[acyl-carrier protein] synthase: acpS (NWFMUON74_56910); enterobactin synthetase component D / holo-[acyl-carrier protein] synthase: NWFMUON74_22690.

## Other genes on the map
* NWFMUON74_36780: hypothetical protein [K02078]
* acpP (NWFMUON74_36840): acyl carrier protein [K02078]
* acpM (NWFMUON74_51890): meromycolate extension acyl carrier protein [K02078]
* NWFMUON74_54440: hypothetical protein [K02078]
* NWFMUON74_06210: putative acyl-[acyl-carrier protein] desaturase [K03921; EC 1.14.19.2, 1.14.19.11, 1.14.19.26]
* NWFMUON74_11320: putative acyl-[acyl-carrier protein] desaturase [K03921; EC 1.14.19.2, 1.14.19.11, 1.14.19.26]
* NWFMUON74_38630: putative acyl-[acyl-carrier protein] desaturase [K03921; EC 1.14.19.2, 1.14.19.11, 1.14.19.26]
* NWFMUON74_58460: putative acyl-[acyl-carrier protein] desaturase [K03921; EC 1.14.19.2, 1.14.19.11, 1.14.19.26]
* NWFMUON74_60480: putative acyl-[acyl-carrier protein] desaturase [K03921; EC 1.14.19.2, 1.14.19.11, 1.14.19.26]

The pathway described above: Mycolic acid biosynthesis - Nocardia wallacei
KEGG pathway nwl00074
Class: Metabolism > Lipid metabolism

## Modules complete in this genome
* Mycolic acid biosynthesis, meromycolic acid + alpha-carboxyacyl-CoA + trehalose => TMM => TDM/mAGP/GMM (M00887)
* Meromycolic acid biosynthesis, initiation and elongation FAS II (KasA) (M00885)
